A KEGG organism pathway
Organism: Treponema primitia (Prokaryotes > Bacteria > Spirochaetota > Treponema)
Projected from a reference pathway through KEGG orthologs, so not all of it need apply to this organism.

[Reaction sequence 1]
1. alpha-D-Glucose => alpha-D-Glucose 6-phosphate. ATP + alpha-D-Glucose <=> ADP + alpha-D-Glucose 6-phosphate (R01786, EC 2.7.1.1). Catalysed by hexokinase: TREPR_1339.
2. alpha-D-Glucose 6-phosphate <=> D-Fructose 6-phosphate (R13199, EC 5.3.1.9). Catalysed by glucose-6-phosphate isomerase: pgi (TREPR_2249).
3. D-Fructose 6-phosphate => D-Fructose 1,6-bisphosphate. ATP + D-Fructose 6-phosphate <=> ADP + D-Fructose 1,6-bisphosphate (R00756, EC 2.7.1.11). Catalysed by 6-phosphofructokinase 1: TREPR_0608; ATP-dependent phosphofructokinase / diphosphate-dependent phosphofructokinase: TREPR_3551.
4. D-Fructose 1,6-bisphosphate <=> Glycerone phosphate + D-Glyceraldehyde 3-phosphate (R01068, EC 4.1.2.13). Catalysed by fructose-bisphosphate aldolase, class II: fba (TREPR_1085).
5. Glycerone phosphate <=> D-Glyceraldehyde 3-phosphate. D-Glyceraldehyde 3-phosphate <=> Glycerone phosphate (R01015, EC 5.3.1.1). Catalysed by triosephosphate isomerase (TIM): tpiA (TREPR_2452).
6. D-Glyceraldehyde 3-phosphate <=> 3-Phospho-D-glyceroyl phosphate. D-Glyceraldehyde 3-phosphate + Orthophosphate + NAD+ <=> 3-Phospho-D-glyceroyl phosphate + NADH + H+ (R01061, EC 1.2.1.12, 1.2.1.59). Catalysed by glyceraldehyde 3-phosphate dehydrogenase (phosphorylating): gap (TREPR_2454); glyceraldehyde-3-phosphate dehydrogenase (NAD(P)+) (phosphorylating): TREPR_0394. Alternatively: D-Glyceraldehyde 3-phosphate + Orthophosphate + NADP+ <=> 3-Phospho-D-glyceroyl phosphate + NADPH + H+ (R01063, EC 1.2.1.59). Catalysed by glyceraldehyde-3-phosphate dehydrogenase (NAD(P)+) (phosphorylating): TREPR_0394.
7. 3-Phospho-D-glyceroyl phosphate <=> 3-Phospho-D-glycerate. ATP + 3-Phospho-D-glycerate <=> ADP + 3-Phospho-D-glyceroyl phosphate (R01512, EC 2.7.2.3). Catalysed by phosphoglycerate kinase: pgk_2 (TREPR_0395), pgk_1 (TREPR_2453).
8. 3-Phospho-D-glycerate <=> 2-Phospho-D-glycerate. 2-Phospho-D-glycerate <=> 3-Phospho-D-glycerate (R01518, EC 5.4.2.12). Catalysed by 2,3-bisphosphoglycerate-independent phosphoglycerate mutase: gpmI (TREPR_2434).
9. 2-Phospho-D-glycerate <=> Phosphoenolpyruvate. 2-Phospho-D-glycerate <=> Phosphoenolpyruvate + H2O (R00658, EC 4.2.1.11). Catalysed by enolase 1/2/3: eno (TREPR_0776).
10. Phosphoenolpyruvate => Pyruvate. ATP + Pyruvate <=> ADP + Phosphoenolpyruvate (R00200, EC 2.7.1.40). Catalysed by pyruvate kinase: pyk (TREPR_0649).

[Reaction sequence 2 (genes listed for only part of it)]
1. Oxaloacetate => Phosphoenolpyruvate. GTP + Oxaloacetate <=> GDP + Phosphoenolpyruvate + CO2 (R00431, EC 4.1.1.32). Catalysed by phosphoenolpyruvate carboxykinase (GTP): TREPR_3050. Alternatively: ITP + Oxaloacetate <=> IDP + Phosphoenolpyruvate + CO2 (R00726, EC 4.1.1.32). Catalysed by phosphoenolpyruvate carboxykinase (GTP): TREPR_3050.
2. Phosphoenolpyruvate <=> 2-Phospho-D-glycerate. Reaction R00658 (eno), as in step 9 of reaction sequence 1.
3. 2-Phospho-D-glycerate <=> 3-Phospho-D-glycerate. Reaction R01518 (gpmI), as in step 8 of reaction sequence 1.
4. 3-Phospho-D-glycerate <=> 3-Phospho-D-glyceroyl phosphate. Reaction R01512 (pgk_2, pgk_1), as in step 7 of reaction sequence 1.
5. 3-Phospho-D-glyceroyl phosphate <=> D-Glyceraldehyde 3-phosphate. Reaction R01061 (gap, TREPR_0394), as in step 6 of reaction sequence 1. Alternatively: Reaction R01063 (TREPR_0394), as in step 6 of reaction sequence 1.
6. D-Glyceraldehyde 3-phosphate <=> Glycerone phosphate. Reaction R01015 (tpiA), as in step 5 of reaction sequence 1.
7. Glycerone phosphate + D-Glyceraldehyde 3-phosphate <=> D-Fructose 1,6-bisphosphate. Reaction R01068 (fba), as in step 4 of reaction sequence 1.
8. D-Fructose 1,6-bisphosphate => D-Fructose 6-phosphate. Reaction R00762. No gene is listed for this step.

[Further reactions]
Pyruvate <=> Acetyl-CoA. 2 Reduced ferredoxin + Acetyl-CoA + CO2 + 2 H+ <=> 2 Oxidized ferredoxin + Pyruvate + CoA (R01196, EC 1.2.7.1, 1.2.7.11). Catalysed by 2-oxoglutarate/2-oxoacid ferredoxin oxidoreductase subunit alpha: vorB (TREPR_3421); 2-oxoglutarate/2-oxoacid ferredoxin oxidoreductase subunit beta: TREPR_3420; pyruvate-ferredoxin/flavodoxin oxidoreductase: nifJ (TREPR_1990).
Enzyme N6-(dihydrolipoyl)lysine <=> Enzyme N6-(lipoyl)lysine. Enzyme N6-(dihydrolipoyl)lysine + NAD+ <=> Enzyme N6-(lipoyl)lysine + NADH + H+ (R07618, EC 1.8.1.4). Catalysed by dihydrolipoyl dehydrogenase: TREPR_3835.
alpha-D-Glucose <=> beta-D-Glucose (R01602, EC 5.1.3.3). Catalysed by aldose 1-epimerase: TREPR_2660.
beta-D-Glucose => beta-D-Glucose 6-phosphate. ATP + beta-D-Glucose <=> ADP + beta-D-Glucose 6-phosphate (R01600, EC 2.7.1.1). Catalysed by hexokinase: TREPR_1339.
alpha-D-Glucose 6-phosphate <=> beta-D-Glucose 6-phosphate (R02739, EC 5.3.1.9). Catalysed by glucose-6-phosphate isomerase: pgi.
alpha-D-Glucose 6-phosphate <=> beta-D-Fructose 6-phosphate (R02740, EC 5.3.1.9). Catalysed by glucose-6-phosphate isomerase: pgi.
D-Fructose 6-phosphate <=> D-Fructose 1,6-bisphosphate. Diphosphate + D-Fructose 6-phosphate <=> Orthophosphate + D-Fructose 1,6-bisphosphate (R00764, EC 2.7.1.90). Catalysed by diphosphate-dependent phosphofructokinase: TREPR_1621; ATP-dependent phosphofructokinase / diphosphate-dependent phosphofructokinase: TREPR_3551.
Pyruvate <=> Phosphoenolpyruvate. ATP + Pyruvate + Orthophosphate <=> AMP + Phosphoenolpyruvate + Diphosphate (R00206, EC 2.7.9.1). Catalysed by pyruvate, orthophosphate dikinase: TREPR_1839, ppdK (TREPR_2255).
Acetate => Acetyl-CoA. ATP + Acetate + CoA <=> AMP + Diphosphate + Acetyl-CoA (R00235, EC 6.2.1.1). Catalysed by acetyl-CoA synthetase: TREPR_0157, TREPR_1800.
Ethanol <=> Acetaldehyde. Ethanol + NAD+ <=> Acetaldehyde + NADH + H+ (R00754, EC 1.1.1.1). Catalysed by acetaldehyde dehydrogenase / alcohol dehydrogenase: TREPR_3297.
D-Glucose 1-phosphate <=> alpha-D-Glucose 6-phosphate (R00959, EC 5.4.2.2). Catalysed by phosphoglucomutase: TREPR_1681, TREPR_2725.
Salicin 6-phosphate => beta-D-Glucose 6-phosphate. Salicin 6-phosphate + H2O <=> Salicyl alcohol + beta-D-Glucose 6-phosphate (R05134, EC 3.2.1.86). Catalysed by 6-phospho-beta-glucosidase: TREPR_0470, TREPR_2952.
Arbutin 6-phosphate => beta-D-Glucose 6-phosphate. Arbutin 6-phosphate + H2O <=> Hydroquinone + beta-D-Glucose 6-phosphate (R05133, EC 3.2.1.86). Catalysed by 6-phospho-beta-glucosidase: TREPR_0470, TREPR_2952.

[Compounds on the reference map, across all species]
Pyruvate; Acetyl-CoA; D-Glucose; Acetate; Oxaloacetate; Thiamin diphosphate; Phosphoenolpyruvate; Acetaldehyde; D-Fructose 6-phosphate; D-Glucose 1-phosphate; Glycerone phosphate; D-Glyceraldehyde 3-phosphate; (S)-Lactate; 3-Phospho-D-glycerate; beta-D-Glucose; 3-Phospho-D-glyceroyl phosphate; alpha-D-Glucose; D-Fructose 1,6-bisphosphate; Ethanol; 2-Phospho-D-glycerate; alpha-D-Glucose 6-phosphate; 2,3-Bisphospho-D-glycerate; beta-D-Glucose 6-phosphate; Salicin; 2-(alpha-Hydroxyethyl)thiamine diphosphate; Arbutin; Arbutin 6-phosphate; Salicin 6-phosphate; Enzyme N6-(lipoyl)lysine; Enzyme N6-(dihydrolipoyl)lysine; [Dihydrolipoyllysine-residue acetyltransferase] S-acetyldihydrolipoyllysine

The pathway described above: Glycolysis / Gluconeogenesis - Treponema primitia
KEGG pathway tpi00010
Class: Metabolism > Carbohydrate metabolism

Glycolysis is the process of converting glucose into pyruvate and generating small amounts of ATP (energy) and NADH (reducing power). It is a central pathway that produces important precursor metabolites: six-carbon compounds of glucose-6P and fructose-6P and three-carbon compounds of glycerone-P, glyceraldehyde-3P, glycerate-3P, phosphoenolpyruvate, and pyruvate. Acetyl-CoA, another important precursor metabolite, is produced by oxidative decarboxylation of pyruvate. When the enzyme genes of this pathway are examined in completely sequenced genomes, the reaction steps of three-carbon compounds from glycerone-P to pyruvate form a conserved core module, which is found in almost all organisms and which sometimes contains operon structures in bacterial genomes. Gluconeogenesis is a synthesis pathway of glucose from noncarbohydrate precursors. It is essentially a reversal of glycolysis with minor variations of alternative paths.

[Modules complete in this genome]
Glycolysis, core module involving three-carbon compounds (M00002)
Glycolysis (Embden-Meyerhof pathway), glucose => pyruvate (M00001)
Pyruvate oxidation, pyruvate => acetyl-CoA (M00307)

[Related pathways]
Citrate cycle (TCA cycle); Pentose phosphate pathway; Starch and sucrose metabolism; Pyruvate metabolism; Propanoate metabolism; Carbon fixation by Calvin cycle
